LPS lipid A biosynthesis in Paucilactobacillus vaccinostercus DSM 20634

Class: Bacterial outer membrane biogenesis. Proteins placed by automatic annotation (unreviewed entries).

Member: glucosamine-1-phosphate N-acetyltransferase (EC 2.3.1.157); UDP-N-acetylglucosamine diphosphorylase (EC 2.7.7.23). Genes: glmU (FC26_GL001215, A0A0R2A6V1)
  alpha-D-glucosamine 1-phosphate + acetyl-CoA = N-acetyl-alpha-D-glucosamine 1-phosphate + CoA + H(+) [RHEA:13725]
  N-acetyl-alpha-D-glucosamine 1-phosphate + UTP + H(+) = UDP-N-acetyl-alpha-D-glucosamine + diphosphate [RHEA:13509]
